LPS core biosynthesis in Hallella bergensis DSM 17361

Class: Bacterial outer membrane biogenesis. Proteins placed by automatic annotation (unreviewed entries).

Member: lipid IVA 3-deoxy-D-manno-octulosonic acid transferase (EC 2.4.99.12). Genes: waaA (HMPREF0645_2353, D1PZG8)
  lipid IVA (E. coli) + CMP-3-deoxy-beta-D-manno-octulosonate = alpha-Kdo-(2->6)-lipid IVA (E. coli) + CMP + H(+) [RHEA:28066]
